# Cell wall organisation > cell wall proteins > expansin activities > beta-like-class expansin

Organism: Asparagus officinalis
Source: MapMan bin assignment (PLAZA 5.0)

Genes assigned to this bin (2):
- evm.TU.AsparagusV1_04.1290.V1.1
- evm.TU.AsparagusV1_10.322.V1.1

Identifier: 21.4.2.4
Parent bin: Cell wall organisation > cell wall proteins > expansin activities
